# Phaeobacter piscinae P18

Carbohydrate-active enzymes of this genome, by CAZy family (locus or protein name [GenBank protein]).
Taxonomy ID: 1580596
Lineage: cellular organisms; Bacteria; Pseudomonadati; Pseudomonadota; Alphaproteobacteria; Rhodobacterales; Roseobacteraceae; Phaeobacter
Glycoside Hydrolases (GH) in 26 proteins; GlycosylTransferases (GT) in 54 proteins; Carbohydrate Esterases (CE) in 4 proteins; Carbohydrate-Binding Modules (CBM) in 4 proteins

GH1 (1): PhaeoP18_00686 (BglA) [AUR34980.1]
GH3 (1): PhaeoP18_01025 [AUR35308.1]
GH13 (1): PhaeoP18_00691 (AglA) [AUR34985.1]
GH16 (1): PhaeoP18_03715 [AUR37932.1]
GH23 (7): PhaeoP18_03560 [AUR37778.1]; PhaeoP18_00536 [AUR34832.1]; PhaeoP18_01732 [AUR36002.1]; PhaeoP18_04212 [AUR38428.1]; PhaeoP18_01298 [AUR35575.1]; PhaeoP18_02653 [AUR36895.1]; PhaeoP18_03555 [AUR37773.1]
GH25 (1): PhaeoP18_02754 [AUR36995.1]
GH36 (1): PhaeoP18_00640 [AUR34935.1]
GH42 (1): PhaeoP18_00634 (BgaB) [AUR34929.1]
GH102 (1): PhaeoP18_03327 [AUR37549.1]
GH103 (5): PhaeoP18_03777 [AUR37994.1]; PhaeoP18_02964 [AUR37199.1]; PhaeoP18_03456 [AUR37674.1]; PhaeoP18_03790 [AUR38007.1]; PhaeoP18_01161 [AUR35442.1]
GH108 (1): PhaeoP18_01643 [AUR35913.1]
GH186 (1): PhaeoP18_01141 (MdoG) [AUR35422.1]
GH188 (1): PhaeoP18_01217 (fragment) [AUR35497.1]
GHnc (3): PhaeoP18_03118 [AUR37344.1]; PhaeoP18_03376 [AUR37597.1]; PhaeoP18_03975 [AUR38191.1]
GT1 (2): PhaeoP18_00353 [AUR34652.1]; PhaeoP18_00349 [AUR34648.1]
GT2 (16): PhaeoP18_03718 [AUR37935.1]; PhaeoP18_00425 [AUR34722.1]; PhaeoP18_01592 [AUR35865.1]; PhaeoP18_03722 [AUR37939.1]; PhaeoP18_00457 [AUR34753.1]; PhaeoP18_04074 [AUR38290.1]; PhaeoP18_04068 [AUR38284.1]; PhaeoP18_03717 [AUR37934.1]; PhaeoP18_00143 [AUR34443.1]; PhaeoP18_00452 [AUR34749.1]; PhaeoP18_03723 [AUR37940.1]; PhaeoP18_01140 (MdoH) [AUR35421.1]; PhaeoP18_02543 [AUR36791.1]; PhaeoP18_00447 [AUR34744.1]; PhaeoP18_00584 [AUR34880.1]; PhaeoP18_00456 [AUR34752.1]
GT4 (6): PhaeoP18_00446 [AUR34743.1]; PhaeoP18_00352 (WcaL) [AUR34651.1]; PhaeoP18_04105 [AUR38321.1]; PhaeoP18_00927 (LpcC) [AUR35210.1]; PhaeoP18_04075 [AUR38291.1]; PhaeoP18_00351 [AUR34650.1]
GT11 (1): PhaeoP18_03093 [AUR37319.1]
GT14 (2): PhaeoP18_03400 [AUR37621.1]; PhaeoP18_02709 [AUR36951.1]
GT19 (1): PhaeoP18_01318 (LpxB) [AUR35595.1]
GT25 (1): PhaeoP18_03088 [AUR37314.1]
GT26 (1): PhaeoP18_00455 (fragment) [AUR34751.1]
GT28 (1): PhaeoP18_00871 (MurG) [AUR35154.1]
GT30 (2): PhaeoP18_03137 [AUR37363.1]; PhaeoP18_00928 (WaaA) [AUR35211.1]
GT32+GTnc (1): PhaeoP18_02071 [AUR36330.1]
GT41 (3): PhaeoP18_01671 [AUR35941.1]; PhaeoP18_02908 [AUR37144.1]; PhaeoP18_01430 [AUR35706.1]
GT51 (4): PhaeoP18_03416 [AUR37635.1]; PhaeoP18_01871 (MrcA) [AUR36140.1]; PhaeoP18_02696 [AUR36938.1]; PhaeoP18_00061 [AUR34365.1]
GT107+GT107 (1): PhaeoP18_00799 (KpsC) [AUR35088.1]
GT119 (2): PhaeoP18_02411 (MrdB) [AUR36660.1]; PhaeoP18_00870 (FtsW) [AUR35153.1]
GTnc (8): PhaeoP18_03399 [AUR37620.1]; PhaeoP18_02072 [AUR36331.1]; PhaeoP18_03864 [AUR38080.1]; PhaeoP18_03250 [AUR37472.1]; PhaeoP18_01088 [AUR35369.1]; PhaeoP18_01001 [AUR35284.1]; PhaeoP18_02214 [AUR36472.1]; PhaeoP18_03724 [AUR37941.1]
CE4 (1): PhaeoP18_00464 [AUR34760.1]
CE4+GT2 (1): PhaeoP18_00119 [AUR34423.1]
CE9 (1): PhaeoP18_02546 (NagA) (fragment) [AUR36794.1]
CE11 (1): PhaeoP18_00880 (LpxC) [AUR35163.1]
CBM50 (3): PhaeoP18_01774 [AUR36043.1]; PhaeoP18_00010 [AUR34320.1]; PhaeoP18_00009 [AUR34319.1]
CBM50+CBM50 (1): PhaeoP18_00983 [AUR35266.1]